Peptidoglycan biosynthesis - Pseudarthrobacter chlorophenolicus
KEGG pathway ach00550
Organism: Pseudarthrobacter chlorophenolicus (Prokaryotes > Bacteria > Actinomycetota > Pseudarthrobacter)
Derived from the reference map by orthology, which does not show that the pathway is active here.
Class: Metabolism > Glycan biosynthesis and metabolism

## Reactions
- UDP-N-acetyl-alpha-D-glucosamine => UDP-N-acetyl-3-(1-carboxyvinyl)-D-glucosamine. Phosphoenolpyruvate + UDP-N-acetyl-alpha-D-glucosamine <=> UDP-N-acetyl-3-(1-carboxyvinyl)-D-glucosamine + Orthophosphate (R00660, EC 2.5.1.7). Catalysed by UDP-N-acetylglucosamine 1-carboxyvinyltransferase: Achl_2254, Achl_3647.
- UDP-N-acetyl-3-(1-carboxyvinyl)-D-glucosamine => UDP-N-acetylmuramate. UDP-N-acetylmuramate + NAD+ <=> UDP-N-acetyl-3-(1-carboxyvinyl)-D-glucosamine + NADH + H+ (R03191, EC 1.3.1.98). Catalysed by UDP-N-acetylmuramate dehydrogenase: Achl_2736.
- UDP-N-acetylmuramate => UDP-N-acetylmuramoyl-L-alanine. ATP + UDP-N-acetylmuramate + L-Alanine <=> ADP + Orthophosphate + UDP-N-acetylmuramoyl-L-alanine (R03193, EC 6.3.2.8). Catalysed by UDP-N-acetylmuramate--alanine ligase: Achl_1572.
- UDP-N-acetylmuramoyl-L-alanine => UDP-N-acetylmuramoyl-L-alanyl-D-glutamate. ATP + UDP-N-acetylmuramoyl-L-alanine + D-Glutamate <=> ADP + Orthophosphate + UDP-N-acetylmuramoyl-L-alanyl-D-glutamate (R02783, EC 6.3.2.9). Catalysed by UDP-N-acetylmuramoylalanine--D-glutamate ligase: Achl_1569.
- UDP-N-acetylmuramoyl-L-alanyl-gamma-D-glutamyl-L-lysine + D-Alanyl-D-alanine => UDPMurNAc(oyl-L-Ala-D-gamma-Glu-L-Lys-D-Ala-D-Ala). ATP + UDP-N-acetylmuramoyl-L-alanyl-gamma-D-glutamyl-L-lysine + D-Alanyl-D-alanine <=> ADP + Orthophosphate + UDPMurNAc(oyl-L-Ala-D-gamma-Glu-L-Lys-D-Ala-D-Ala) (R04573, EC 6.3.2.10). Catalysed by UDP-N-acetylmuramoyl-tripeptide--D-alanyl-D-alanine ligase: Achl_1567.
- UDPMurNAc(oyl-L-Ala-D-gamma-Glu-L-Lys-D-Ala-D-Ala) + di-trans,poly-cis-Undecaprenyl phosphate => MurAc(oyl-L-Ala-D-gamma-Glu-L-Lys-D-Ala-D-Ala)-diphospho-undecaprenol. UDPMurNAc(oyl-L-Ala-D-gamma-Glu-L-Lys-D-Ala-D-Ala) + di-trans,poly-cis-Undecaprenyl phosphate <=> UMP + MurAc(oyl-L-Ala-D-gamma-Glu-L-Lys-D-Ala-D-Ala)-diphospho-undecaprenol (R05629, EC 2.7.8.13). Catalysed by phospho-N-acetylmuramoyl-pentapeptide-transferase: Achl_1568.
- MurAc(oyl-L-Ala-D-gamma-Glu-L-Lys-D-Ala-D-Ala)-diphospho-undecaprenol => Undecaprenyl-diphospho-N-acetylmuramoyl-(N-acetylglucosamine)-L-alanyl-gamma-D-glutamyl-L-lysyl-D-alanyl-D-alanine. MurAc(oyl-L-Ala-D-gamma-Glu-L-Lys-D-Ala-D-Ala)-diphospho-undecaprenol + UDP-N-acetyl-alpha-D-glucosamine <=> Undecaprenyl-diphospho-N-acetylmuramoyl-(N-acetylglucosamine)-L-alanyl-gamma-D-glutamyl-L-lysyl-D-alanyl-D-alanine + UDP (R05662, EC 2.4.1.227). Catalysed by UDP-N-acetylglucosamine--N-acetylmuramyl-(pentapeptide) pyrophosphoryl-undecaprenol N-acetylglucosamine transferase: Achl_1571.
- Undecaprenyl-diphospho-N-acetylmuramoyl-(N-acetylglucosamine)-L-alanyl-gamma-D-glutamyl-L-lysyl-D-alanyl-D-alanine => Undecaprenyl-diphospho-N-acetylmuramoyl-(N-acetylglucosamine)-L-alanyl-D-isoglutaminyl-L-lysyl-D-alanyl-D-alanine. ATP + Undecaprenyl-diphospho-N-acetylmuramoyl-(N-acetylglucosamine)-L-alanyl-gamma-D-glutamyl-L-lysyl-D-alanyl-D-alanine + Ammonia <=> ADP + Orthophosphate + Undecaprenyl-diphospho-N-acetylmuramoyl-(N-acetylglucosamine)-L-alanyl-D-isoglutaminyl-L-lysyl-D-alanyl-D-alanine (R05030, EC 6.3.5.13). Catalysed by lipid II isoglutaminyl synthase (glutamine-hydrolysing): Achl_2037; lipid II isoglutaminyl synthase (glutamine-hydrolysing): Achl_2036.
- Undecaprenyl-diphospho-N-acetylmuramoyl-(N-acetylglucosamine)-L-alanyl-gamma-D-glutamyl-L-lysyl-(L-alanyl)-D-alanyl-D-alanine => Undecaprenyl-diphospho-N-acetylmuramoyl-(N-acetylglucosamine)-L-alanyl-gamma-D-glutamyl-L-lysyl-(L-alanyl-L-alanyl)-D-alanyl-D-alanine. L-Alanyl-tRNA + Undecaprenyl-diphospho-N-acetylmuramoyl-(N-acetylglucosamine)-L-alanyl-gamma-D-glutamyl-L-lysyl-(L-alanyl)-D-alanyl-D-alanine <=> tRNA(Ala) + Undecaprenyl-diphospho-N-acetylmuramoyl-(N-acetylglucosamine)-L-alanyl-gamma-D-glutamyl-L-lysyl-(L-alanyl-L-alanyl)-D-alanyl-D-alanine (R08780, EC 2.3.2.-). Catalysed by alanine adding enzyme: Achl_0886.
- UDP-N-acetylmuramoyl-L-alanyl-D-glutamate => UDP-N-acetylmuramoyl-L-alanyl-gamma-D-glutamyl-meso-2,6-diaminopimelate. ATP + UDP-N-acetylmuramoyl-L-alanyl-D-glutamate + meso-2,6-Diaminoheptanedioate <=> ADP + Orthophosphate + UDP-N-acetylmuramoyl-L-alanyl-gamma-D-glutamyl-meso-2,6-diaminopimelate (R02788, EC 6.3.2.13). Catalysed by UDP-N-acetylmuramoyl-L-alanyl-D-glutamate--2,6-diaminopimelate ligase: Achl_1566.
- UDP-N-acetylmuramoyl-L-alanyl-gamma-D-glutamyl-meso-2,6-diaminopimelate + D-Alanyl-D-alanine => UDP-N-acetylmuramoyl-L-alanyl-D-glutamyl-6-carboxy-L-lysyl-D-alanyl-D-alanine. ATP + UDP-N-acetylmuramoyl-L-alanyl-gamma-D-glutamyl-meso-2,6-diaminopimelate + D-Alanyl-D-alanine <=> ADP + Orthophosphate + UDP-N-acetylmuramoyl-L-alanyl-D-glutamyl-6-carboxy-L-lysyl-D-alanyl-D-alanine (R04617, EC 6.3.2.10). Catalysed by UDP-N-acetylmuramoyl-tripeptide--D-alanyl-D-alanine ligase: Achl_1567.
- UDP-N-acetylmuramoyl-L-alanyl-D-glutamyl-6-carboxy-L-lysyl-D-alanyl-D-alanine + di-trans,poly-cis-Undecaprenyl phosphate => Undecaprenyl-diphospho-N-acetylmuramoyl-L-alanyl-D-glutamyl-meso-2,6-diaminopimeloyl-D-alanyl-D-alanine. UDP-N-acetylmuramoyl-L-alanyl-D-glutamyl-6-carboxy-L-lysyl-D-alanyl-D-alanine + di-trans,poly-cis-Undecaprenyl phosphate <=> UMP + Undecaprenyl-diphospho-N-acetylmuramoyl-L-alanyl-D-glutamyl-meso-2,6-diaminopimeloyl-D-alanyl-D-alanine (R05630, EC 2.7.8.13). Catalysed by phospho-N-acetylmuramoyl-pentapeptide-transferase: Achl_1568.
- Undecaprenyl-diphospho-N-acetylmuramoyl-L-alanyl-D-glutamyl-meso-2,6-diaminopimeloyl-D-alanyl-D-alanine => Undecaprenyl-diphospho-N-acetylmuramoyl-(N-acetylglucosamine)-L-alanyl-D-glutamyl-meso-2,6-diaminopimeloyl-D-alanyl-D-alanine. Undecaprenyl-diphospho-N-acetylmuramoyl-L-alanyl-D-glutamyl-meso-2,6-diaminopimeloyl-D-alanyl-D-alanine + UDP-N-acetyl-alpha-D-glucosamine <=> Undecaprenyl-diphospho-N-acetylmuramoyl-(N-acetylglucosamine)-L-alanyl-D-glutamyl-meso-2,6-diaminopimeloyl-D-alanyl-D-alanine + UDP (R05032, EC 2.4.1.227). Catalysed by UDP-N-acetylglucosamine--N-acetylmuramyl-(pentapeptide) pyrophosphoryl-undecaprenol N-acetylglucosamine transferase: Achl_1571.
- UDP-N-acetyl-3-(1-carboxyvinyl)-D-glucosamine => UDP-N-acetylmuramate. UDP-N-acetylmuramate + NADP+ <=> UDP-N-acetyl-3-(1-carboxyvinyl)-D-glucosamine + NADPH + H+ (R03192, EC 1.3.1.98). Catalysed by UDP-N-acetylmuramate dehydrogenase: Achl_2736.
- D-Alanine <=> D-Alanyl-D-alanine. ATP + 2 D-Alanine <=> ADP + Orthophosphate + D-Alanyl-D-alanine (R01150, EC 6.3.2.4). Catalysed by D-alanine-D-alanine ligase: Achl_2251.
- trans,trans-Farnesyl diphosphate => di-trans,poly-cis-Undecaprenyl diphosphate. trans,trans-Farnesyl diphosphate + 8 Isopentenyl diphosphate <=> di-trans,poly-cis-Undecaprenyl diphosphate + 8 Diphosphate (R06447, EC 2.5.1.31). Catalysed by undecaprenyl diphosphate synthase: Achl_1961.
- di-trans,poly-cis-Undecaprenyl diphosphate => di-trans,poly-cis-Undecaprenyl phosphate. di-trans,poly-cis-Undecaprenyl diphosphate + H2O <=> di-trans,poly-cis-Undecaprenyl phosphate + Orthophosphate (R05627, EC 3.6.1.27). Catalysed by undecaprenyl-diphosphatase: Achl_1910.

## Other genes on the map
- Achl_0023: cell cycle protein [K03588; EC 2.4.99.28]
- Achl_1570: cell division protein FtsW [K03588; EC 2.4.99.28]
- Achl_1565: Peptidoglycan glycosyltransferase [K03587; EC 3.4.16.4]
- Achl_2100: Peptidoglycan glycosyltransferase [K03587; EC 3.4.16.4]
- Achl_0022: Peptidoglycan glycosyltransferase [K05364]
- Achl_0307: D-alanyl-D-alanine carboxypeptidase/D-alanyl-D-alanine-endopeptidase [K07259; EC 3.4.16.4, 3.4.21.-]
- Achl_2623: peptidase M15B and M15C DD-carboxypeptidase VanY/endolysin [K07260; EC 3.4.17.14]
